One subsystem of Path2Models BMID000000141088, a genome-scale metabolic model of Caenorhabditis briggsae: 7 reactions and 6 genes.
The model assigns no subsystems; reactions are grouped by the KEGG pathway of their KEGG reaction, so a group may be only a fragment of its pathway. Arrows are two-way because the pipeline did not curate directions.

1. ATP:adenylylsulfate 3'-phosphotransferase, EC 2.7.1.25
   H(+) + 3'-phosphoadenosine-5'-phosphosulfate + ADP <=> adenosine 5'-phosphosulfate + ATP  (intracellular)
   Genes: CBG03405 or CBG03681 or CBG13639

2. ATP:sulfate adenylyltransferase, EC 2.7.7.4
   H(+) + ATP + sulfate <=> diphosphate(3-) + adenosine 5'-phosphosulfate  (intracellular)
   Genes: CBG03405

3. 3'-Phospho-5'-adenylyl sulfate 3'-phosphohydrolase, EC 3.1.3.7
   H2O + 3'-phosphoadenosine-5'-phosphosulfate <=> adenosine 5'-phosphosulfate + phosphate  (intracellular)
   Genes: CBG03681 or CBG13639 or CBG03405

4. ADP:sulfate adenylyltransferase, EC 2.7.7.5
   H(+) + sulfate + ADP <=> adenosine 5'-phosphosulfate + phosphate  (intracellular)
   Genes: CBG03405

5. Adenylylsulfate sulfohydrolase, EC 3.6.2.1
   H2O + adenosine 5'-phosphosulfate <=> 2 H(+) + AMP + sulfate  (intracellular)
   Genes: CBG03405

6. Sulfite:oxygen oxidoreductase, EC 1.8.3.1
   H2O + dioxygen + HSO(3)(-) <=> H(+) + hydrogen peroxide + sulfate  (intracellular)
   Genes: CBG07713

7. O3-acetyl-L-serine:hydrogen-sulfide 2-amino-2-carboxyethyltransferase, EC 2.5.1.47, 2.5.1.49, 2.5.1.65, 4.2.99.8
   acetate + L-cysteine zwitterion <=> O-acetyl-L-serine zwitterion + hydrogen sulfide  (intracellular)
   Genes: CBG00986 or CBG01953

Subsystem: Sulfur metabolism